UMP biosynthesis via salvage pathway in Streptococcus hyointestinalis

Class: Pyrimidine metabolism. Proteins placed by automatic annotation (unreviewed entries).

Sub-pathway: UMP from uracil
Step 1 of 1: uracil phosphoribosyltransferase (EC 2.4.2.9). Genes: upp (NCTC12224_00834, A0A380K6Q9)
  UMP + diphosphate = 5-phospho-alpha-D-ribose 1-diphosphate + uracil [RHEA:13017]

Sub-pathway: UMP from uridine
Step 1 of 1: uridine/cytidine kinase (EC 2.7.1.48). Genes: urk (NCTC12224_01277, A0A380K9Q4)
  cytidine + ATP = CMP + ADP + H(+) [RHEA:24674]
  uridine + ATP = UMP + ADP + H(+) [RHEA:16825]
